AGORA2 Eubacterium brachy ATCC 33089: genome-scale metabolic model of Eubacterium brachy ATCC 33089 (version 2.01)
AGORA2 reconstructs the metabolism of human-associated microbes: drafts from KBase/ModelSEED refined with the DEMETER pipeline (Heinken et al. 2023, PMID 36658342).

The model has 898 reactions, 876 metabolites and 381 genes. Metabolites by compartment: cytosol 781, extracellular space 95.

Subsystems (reactions, genes):
- Glycerophospholipid metabolism: 158, 13
- Fatty acid synthesis: 109, 10
- Exchange/demand reaction: 106, 101
- Transport, extracellular: 97, 37
- Cell wall biosynthesis: 48, 16
- Nucleotide interconversion: 41, 18
- Glycolysis/gluconeogenesis: 24, 20
- Peptide metabolism: 18, 1
- Pyruvate metabolism: 16, 13
- NAD metabolism: 16, 10
- Folate metabolism: 13, 8
- Methionine and cysteine metabolism: 12, 10
- Pyrimidine synthesis: 12, 16
- Pyrimidine catabolism: 12, 8
- CoA synthesis: 11, 8
- Citric acid cycle: 11, 10
- Glycine, serine, alanine, and threonine metabolism: 11, 14
- Pentose phosphate pathway: 11, 9
- Valine, leucine, and isoleucine metabolism: 10, 3
- Vitamin B2 metabolism: 10, 8
- Terpenoid backbone biosynthesis: 10, 7
- Arginine and proline metabolism: 9, 9
- Purine catabolism: 9, 5
- Purine synthesis: 9, 8
- Thiamine metabolism: 8, 12
- Phenylalanine metabolism: 8, 8
- Aminosugar metabolism: 7, 4
- Propanoate metabolism: 6, 9
- Alanine and aspartate metabolism: 6, 8
- Glutamate metabolism: 6, 6
- Butanoate metabolism: 5, 2
- Vitamin B12 metabolism: 5, 1
- Lysine metabolism: 5, 3
- Vitamin B6 metabolism: 4, 4
- Beta-alanine metabolism: 4, 4
- Nucleotide salvage pathway: 4, 3
- Reactions with no subsystem: 4, 12
- Cholesterol metabolism: 4, 3
- Glutathione metabolism: 3, 2
- Biotin metabolism: 3, 4
- Fructose and mannose metabolism: 3, 4
- Tyrosine metabolism: 2, 5
- Fatty acid oxidation: 2, 3
- Histidine metabolism: 2, 2
- Urea cycle: 2, 2
- Sulfur metabolism: 2, 3
- Aminobenzoate degradation: 1, 1
- Tryptophan metabolism: 1, 0
- Starch and sucrose metabolism: 1, 1
- Ascorbate and aldarate metabolism: 1, 1
- Galactose metabolism: 1, 0
- tRNA Charging: 1, 1
- Glyoxylate and dicarboxylate metabolism: 1, 1
- Miscellaneous: 1, 0
- Biosynthesis of siderophore group nonribosomal peptides: 1, 1
- Squalene and cholesterol synthesis: 1, 0
- Lipopolysaccharide biosynthesis: 1, 1
- Taurine and hypotaurine metabolism: 1, 1
- Oxidative phosphorylation: 1, 3
- Vitamin A metabolism: 1, 2
- Selenoamino acid metabolism: 1, 1
- Nucleotide sugar metabolism: 1, 1
- ROS detoxification: 1, 1
- Others: 1, 1
- Pentose and glucuronate interconversions: 1, 1
- Bile acid synthesis: 1, 2

Biomass reaction biomass103: 0.0079397 10-Formyltetrahydrofolate + 0.0079397 2-Demethylmenaquinone 8 + 0.0079397 5-Methyltetrahydrofolate + 0.0079397 acyl carrier protein + 0.0018061 Peptidoglycan polymer (n subunits) + 0.0079397 Adenosylcobalamin + 0.0018061 Anteisoheptadecanoyllipoteichoic acid (n=24), linked, unsubstituted + 0.0018061 Anteisoheptadecanoyllipoteichoic acid (n=24), linked, N-acetyl-D-glucosamine + 0.0018061 Anteisoheptadecanoyllipoteichoic acid (n=24), linked, D-alanine substituted + 0.0018061 Anteisoheptadecanoyllipoteichoic acid (n=24), linked, glucose substituted + 0.26756 L-alanine + 0.0079397 S-Adenosyl-L-methionine + 0.1934 L-arginine + 0.14833 L-asparagine + 0.14833 L-aspartate + 41.2914 ATP + 0.0079397 calcium(2+) + 0.0079397 Chloride + 0.0085871 cardiolipin (tetraoctadecanoyl, n-C18:0) + 0.0085871 cardiolipin (14-methyl-hexadecanoyl, anteiso-C17) + 0.0085871 cardiolipin (15-methyl-hexadecanoyl, iso-C17) + 0.0079397 Coenzyme A + 0.0079397 Co2+ + 0.026124 CTP + 0.0079397 Cu2+ + 0.056954 L-cysteine + 0.016688 dATP + 0.010189 dCTP + 0.010189 dGTP + DNA replication + 0.016688 dTTP + 0.0079397 Flavin adenine dinucleotide oxidized + 0.0079397 Fe2+ + 0.0079397 Fe3+ + 0.26101 L-glutamine + 0.26101 L-glutamate + 0.40933 Glycine + 0.0018061 glycerol teichoic acid (n=45), linked, unsubstituted + 0.0018061 glycerol teichoic acid (n=45), linked, D-ala substituted + 0.0018061 glycerol teichoic acid (n=45), linked, glucose substituted + 0.0079397 Reduced glutathione + 0.042403 GTP + 41.257 proton + 0.081948 L-histidine + 0.0018061 Isoheptadecanoyllipoteichoic acid (n=24), linked, unsubstituted + 0.0018061 Isoheptadecanoyllipoteichoic acid (n=24), linked, N-acetyl-D-glucosamine + 0.0018061 Isoheptadecanoyllipoteichoic acid (n=24), linked, D-alanine substituted + 0.0018061 Isoheptadecanoyllipoteichoic acid (n=24), linked, glucose substituted + 0.27043 L-isoleucine + 0.0079397 potassium + 0.34746 L-leucine + 0.3237 L-lysine + 0.1135 L-methionine + 0.0079397 magnesium + 0.0079397 Mn2+ + 0.0079397 Menaquinone 8 + 0.0079397 Nicotinamide adenine dinucleotide + 0.0079397 Nicotinamide adenine dinucleotide phosphate + 0.0085871 phosphatidylethanolamine (dioctadecanoyl, n-C18:0) + 0.0085871 Phosphatidylethanolamine (14-methyl-hexadecanoyl, anteiso-C17) + 0.0085871 Phosphatidylethanolamine (15-methyl-hexadecanoyl, iso-C17) + 0.0085871 Phosphatidylglycerol (dioctadecanoyl, n-C18:0) + 0.0085871 Phosphatidylglycerol (14-methyl-hexadecanoyl, anteiso-C17) + 0.0085871 Phosphatidylglycerol (15-methyl-hexadecanoyl, iso-C17) + 0.17619 L-phenylalanine + 0.0079397 Protoheme + 0.16103 L-proline + Protein biosynthesis + 0.0079397 Putrescine + 0.0079397 Pyridoxal 5-phosphate + 0.0079397 Ubiquinone-8 + 0.0079397 Riboflavin + RNA transcription + 0.21675 L-serine + 0.0079397 Siroheme + 0.0079397 sulfate + 0.0079397 Spermidine + 0.0018061 Stearoyllipoteichoic acid (n=24), linked, unsubstituted + 0.0018061 Stearoyllipoteichoic acid (n=24), linked, N-acetyl-D-glucosamine + 0.0018061 Stearoyllipoteichoic acid (n=24), linked, D-alanine substituted + 0.0018061 Stearoyllipoteichoic acid (n=24), linked, glucose substituted + 0.0018061 minor teichoic acid (acetylgalactosamine glucose phosphate, n=30) + 0.0079397 5,6,7,8-Tetrahydrofolate + 0.0079397 Thiamine diphosphate + 0.18684 L-threonine + 0.054496 L-tryptophan + 0.11104 L-tyrosine + 0.0018061 Undecaprenyl diphosphate + 0.028225 UTP + 0.30772 L-valine + 0.0079397 Zinc => 0.0072242 Peptidoglycan polymer (n-1 subunits) + 41.257 ADP + 0.0079397 apoprotein + Produced biomass + 0.0079397 Cobinamide + 0.0079397 5,6-Dimethylbenzimidazole + 45.354 Water + 41.2491 hydrogenphosphate + 0.1849 Diphosphate